A KEGG organism pathway
Organism: Shigella sp. PAMC 28760 (Prokaryotes > Bacteria > Enterobacteria > Shigella)
The steps and any description are KEGG's general ones. This genome's genes are matched to them by orthology.

[Reaction sequence 1]
1. Chorismate <=> Isochorismate (R01717, EC 5.4.4.2). Catalysed by isochorismate synthase: A0259_06645; menaquinone-specific isochorismate synthase: A0259_15150.
2. Isochorismate => 2-Succinyl-5-enolpyruvyl-6-hydroxy-3-cyclohexene-1-carboxylate. Isochorismate + 2-Oxoglutarate <=> 2-Succinyl-5-enolpyruvyl-6-hydroxy-3-cyclohexene-1-carboxylate + CO2 (R08165, EC 2.2.1.9). Catalysed by 2-succinyl-5-enolpyruvyl-6-hydroxy-3-cyclohexene-1-carboxylate synthase: A0259_15145.
3. 2-Succinyl-5-enolpyruvyl-6-hydroxy-3-cyclohexene-1-carboxylate => (1R,6R)-6-Hydroxy-2-succinylcyclohexa-2,4-diene-1-carboxylate. 2-Succinyl-5-enolpyruvyl-6-hydroxy-3-cyclohexene-1-carboxylate <=> (1R,6R)-6-Hydroxy-2-succinylcyclohexa-2,4-diene-1-carboxylate + Pyruvate (R08166, EC 4.2.99.20). Catalysed by 2-succinyl-6-hydroxy-2,4-cyclohexadiene-1-carboxylate synthase: A0259_15140.
4. (1R,6R)-6-Hydroxy-2-succinylcyclohexa-2,4-diene-1-carboxylate => 2-Succinylbenzoate. 2-Succinylbenzoate + H2O <=> (1R,6R)-6-Hydroxy-2-succinylcyclohexa-2,4-diene-1-carboxylate (R04031, EC 4.2.1.113). Catalysed by o-succinylbenzoate synthase: A0259_15130.
5. 2-Succinylbenzoate => 2-Succinylbenzoyl-CoA. ATP + 2-Succinylbenzoate + CoA <=> AMP + Diphosphate + 2-Succinylbenzoyl-CoA (R04030, EC 6.2.1.26). Catalysed by o-succinylbenzoate---CoA ligase: A0259_15125.
6. 2-Succinylbenzoyl-CoA <=> 1,4-Dihydroxy-2-naphthoyl-CoA. 2-Succinylbenzoyl-CoA <=> 1,4-Dihydroxy-2-naphthoyl-CoA + H2O (R07263, EC 4.1.3.36). Catalysed by naphthoate synthase: A0259_15135.
7. 1,4-Dihydroxy-2-naphthoyl-CoA => 1,4-Dihydroxy-2-naphthoate. 1,4-Dihydroxy-2-naphthoyl-CoA + H2O <=> 1,4-Dihydroxy-2-naphthoate + CoA (R07262, EC 3.1.2.28). Catalysed by 1,4-dihydroxy-2-naphthoyl-CoA hydrolase: A0259_12470.
8. 1,4-Dihydroxy-2-naphthoate + all-trans-Polyprenyl diphosphate => Demethylmenaquinol. all-trans-Polyprenyl diphosphate + 1,4-Dihydroxy-2-naphthoate <=> Demethylmenaquinol + Diphosphate + CO2 (R10757, EC 2.5.1.74). Catalysed by 1,4-dihydroxy-2-naphthoate polyprenyltransferase: A0259_01225.
9. Demethylmenaquinol => Menaquinol. Demethylmenaquinol + S-Adenosyl-L-methionine <=> Menaquinol + S-Adenosyl-L-homocysteine (R09736, EC 2.1.1.163). Catalysed by demethylmenaquinone methyltransferase / 2-methoxy-6-polyprenyl-1,4-benzoquinol methylase: ubiE (A0259_00720).

[Reaction sequence 2]
1. Chorismate <=> 4-Hydroxybenzoate. 4-Hydroxybenzoate + Pyruvate <=> Chorismate (R01302, EC 4.1.3.40). Catalysed by chorismate lyase: ubiC (A0259_01805).
2. 4-Hydroxybenzoate + all-trans-Polyprenyl diphosphate => 4-Hydroxy-3-polyprenylbenzoate. all-trans-Polyprenyl diphosphate + 4-Hydroxybenzoate <=> 4-Hydroxy-3-polyprenylbenzoate + Diphosphate (R05000, EC 2.5.1.39). Catalysed by 4-hydroxybenzoate polyprenyltransferase: ubiA (A0259_01810).
3. 4-Hydroxy-3-polyprenylbenzoate => 2-Polyprenylphenol. 2-Polyprenylphenol + CO2 <=> 4-Hydroxy-3-polyprenylbenzoate (R04985, EC 4.1.1.98). Catalysed by 4-hydroxy-3-polyprenylbenzoate decarboxylase: A0259_00760; flavin prenyltransferase: A0259_15375.
4. 2-Polyprenylphenol => 2-Polyprenyl-6-hydroxyphenol. 2-Polyprenylphenol + NADPH + H+ + Oxygen <=> 2-Polyprenyl-6-hydroxyphenol + NADP+ + H2O (R08768, EC 1.14.13.240). Catalysed by 2-polyprenylphenol 6-hydroxylase: A0259_18095.
5. 2-Polyprenyl-6-hydroxyphenol => 2-Polyprenyl-6-methoxyphenol. 2-Polyprenyl-6-hydroxyphenol + S-Adenosyl-L-methionine <=> 2-Polyprenyl-6-methoxyphenol + S-Adenosyl-L-homocysteine (R08769, EC 2.1.1.222). Catalysed by 2-polyprenyl-6-hydroxyphenyl methylase / 3-demethylubiquinone-9 3-methyltransferase: A0259_14975.
6. 2-Polyprenyl-6-methoxyphenol => 2-Methoxy-6-all-trans-polyprenyl-1,4-benzoquinol. 2-Polyprenyl-6-methoxyphenol + Oxygen <=> 2-Methoxy-6-all-trans-polyprenyl-1,4-benzoquinol + H2O (R12658, EC 1.14.13.-). Catalysed by 2-octaprenyl-6-methoxyphenol hydroxylase: A0259_18100.
7. 2-Methoxy-6-all-trans-polyprenyl-1,4-benzoquinol => 5-Methoxy-2-methyl-3-(all-trans-polyprenyl)benzene-1,4-diol. S-Adenosyl-L-methionine + 2-Methoxy-6-all-trans-polyprenyl-1,4-benzoquinol <=> S-Adenosyl-L-homocysteine + 5-Methoxy-2-methyl-3-(all-trans-polyprenyl)benzene-1,4-diol (R09737, EC 2.1.1.201). Catalysed by demethylmenaquinone methyltransferase / 2-methoxy-6-polyprenyl-1,4-benzoquinol methylase: ubiE.
8. 5-Methoxy-2-methyl-3-(all-trans-polyprenyl)benzene-1,4-diol => 3-Demethylubiquinol. 5-Methoxy-2-methyl-3-(all-trans-polyprenyl)benzene-1,4-diol + Reduced acceptor + Oxygen <=> 3-Demethylubiquinol + Acceptor + H2O (R12067, EC 1.14.99.60). Catalysed by 3-demethoxyubiquinol 3-hydroxylase: ubiF (A0259_07000).
9. 3-Demethylubiquinol => Ubiquinol. S-Adenosyl-L-methionine + 3-Demethylubiquinol <=> S-Adenosyl-L-homocysteine + Ubiquinol (R12657, EC 2.1.1.64). Catalysed by 2-polyprenyl-6-hydroxyphenyl methylase / 3-demethylubiquinone-9 3-methyltransferase: A0259_14975.

[Further reactions]
  Phylloquinone => Phylloquinol. Phylloquinone + NADH + H+ <=> Phylloquinol + NAD+ (R03816, EC 1.6.5.2). Catalysed by NAD(P)H dehydrogenase (quinone): A0259_09145; NAD(P)H dehydrogenase (quinone): A0259_02725.
  Links 2-Polyprenyl-3-methyl-6-methoxy-1,4-benzoquinone and 2-Polyprenyl-3-methyl-5-hydroxy-6-methoxy-1,4-benzoquinone. 2-Polyprenyl-3-methyl-6-methoxy-1,4-benzoquinone + Reduced acceptor + Oxygen <=> 2-Polyprenyl-3-methyl-5-hydroxy-6-methoxy-1,4-benzoquinone + Acceptor + H2O (R08775, EC 1.14.13.-). Catalysed by 3-demethoxyubiquinol 3-hydroxylase: ubiF.
  Menaquinone => Menaquinol. Menaquinone + H+ + NADH <=> Menaquinol + NAD+ (R02964, EC 1.6.5.2). Catalysed by NAD(P)H dehydrogenase (quinone): A0259_09145; NAD(P)H dehydrogenase (quinone): A0259_02725.
  2-Polyprenyl-6-methoxyphenol + Oxygen <=> 2-Polyprenyl-6-methoxy-1,4-benzoquinone + H2O (R08773, EC 1.14.13.-). Catalysed by 2-octaprenyl-6-methoxyphenol hydroxylase: A0259_18100.
  2-Polyprenyl-6-methoxy-1,4-benzoquinone + S-Adenosyl-L-methionine <=> 2-Polyprenyl-3-methyl-6-methoxy-1,4-benzoquinone + S-Adenosyl-L-homocysteine (R08774). Catalysed by demethylmenaquinone methyltransferase / 2-methoxy-6-polyprenyl-1,4-benzoquinol methylase: ubiE.

Name of this pathway: Ubiquinone and other terpenoid-quinone biosynthesis - Shigella sp. PAMC 28760
KEGG pathway shq00130
Class: Metabolism > Metabolism of cofactors and vitamins

[Modules complete in this genome]
  Menaquinone biosynthesis, chorismate (+ polyprenyl-PP) => menaquinol (M00116)
  Ubiquinone biosynthesis, prokaryotes, chorismate (+ polyprenyl-PP) => ubiquinol (M00117)
  Ubiquinone biosynthesis, O2-independent, prokaryotes, chorismate (+ polyprenyl-PP) => ubiquinol (M00989)
